Mureine biosynthesis in Anaerotignum propionicum DSM 1682 X2

Genome GCF_001561955.1 (Clostridia); 11 of 11 orthologous groups present.

- MurA, UDP-N-acetylglucosamine enolpyruvyl transferase (COG0766; EC 2.5.1.7): CPRO_RS03950 (WP_066048064.1, 417 aa), CPRO_RS13060 (WP_066052736.1, 420 aa), CPRO_RS13750 (WP_200777687.1, 420 aa)
  phosphoenolpyruvate + UDP-N-acetyl-alpha-D-glucosamine = UDP-N-acetyl-3-O-(1-carboxyvinyl)-alpha-D-glucosamine + phosphate
- MurB, UDP-N-acetylmuramate dehydrogenase (COG0812; 1.3.1.98): CPRO_RS07440 (WP_066049822.1, 302 aa)
  UDP-N-acetyl-alpha-D-muramate + NADP(+) = UDP-N-acetyl-3-O-(1-carboxyvinyl)-alpha-D-glucosamine + NADPH + H(+)
- MurC, UDP-N-acetylmuramate-alanine ligase (COG0773; EC 6.3.2.8): CPRO_RS13045 (WP_066052727.1, 458 aa)
  UDP-N-acetyl-alpha-D-muramate + L-alanine + ATP = UDP-N-acetyl-alpha-D-muramoyl-L-alanine + ADP + phosphate + H(+)
- MurD, UDP-N-acetylmuramoylalanine-D-glutamate ligase (COG0771; EC 6.3.2.9): CPRO_RS05820 (WP_066048978.1, 451 aa)
  UDP-N-acetyl-alpha-D-muramoyl-L-alanine + D-glutamate + ATP = UDP-N-acetyl-alpha-D-muramoyl-L-alanyl-D-glutamate + ADP + phosphate + H(+)
- MurE, UDP-N-acetylmuramyl tripeptide synthase (COG0769; EC 6.3.2.13): CPRO_RS05805 (WP_066048972.1, 484 aa)
  UDP-N-acetyl-alpha-D-muramoyl-L-alanyl-D-glutamate + meso-2,6-diaminopimelate + ATP = UDP-N-acetyl-alpha-D-muramoyl-L-alanyl-gamma-D-glutamyl-meso-2,6-diaminopimelate + ADP + phosphate + H(+)
- MurF, UDP-N-acetylmuramyl pentapeptide synthase (COG0770; EC 6.3.2.10): CPRO_RS05810 (WP_066048975.1, 461 aa)
  UDP-N-acetyl-alpha-D-muramoyl-L-alanyl-gamma-D-glutamyl-L-lysine + D-alanyl-D-alanine + ATP = UDP-N-acetyl-alpha-D-muramoyl-L-alanyl-gamma-D-glutamyl-L-lysyl-D-alanyl-D-alanine + ADP + phosphate + H(+)
- Rfe, UDP-N-acetylmuramyl pentapeptide phosphotransferase/UDP-N-acetylglucosamine-1-phosphate transferase (COG0472; EC 2.7.8.13): CPRO_RS05815 (WP_066053747.1, 325 aa), CPRO_RS13155 (WP_066052782.1, 345 aa)
  UDP-N-acetyl-alpha-D-muramoyl-L-alanyl-gamma-D-glutamyl-L-lysyl-D-alanyl-D-alanine + di-trans,octa-cis-undecaprenyl phosphate = Mur2Ac(oyl-L-Ala-gamma-D-Glu-L-Lys-D-Ala-D-Ala)-di-trans,octa-cis-undecaprenyl diphosphate + UMP
- MurG, UDP-N-acetylglucosamine:LPS N-acetylglucosamine transferase (COG0707; EC 2.4.1.227): CPRO_RS13205 (WP_066052809.1, 352 aa)
  Mur2Ac(oyl-L-Ala-gamma-D-Glu-L-Lys-D-Ala-D-Ala)-di-trans,octa-cis-undecaprenyl diphosphate + UDP-N-acetyl-alpha-D-glucosamine = beta-D-GlcNAc-(1->4)-Mur2Ac(oyl-L-Ala-gamma-D-Glu-L-Lys-D-Ala-D-Ala)-di-trans,octa-cis-undecaprenyl diphosphate + UDP + H(+)
- MurI, Glutamate racemase (COG0796; EC 5.1.1.3): CPRO_RS00310 (WP_066046584.1, 267 aa)
  L-glutamate = D-glutamate
- DdlA, D-alanine-D-alanine ligase (COG1181; EC 6.3.2.4): CPRO_RS00305 (WP_066046582.1, 357 aa)
  2 D-alanine + ATP = D-alanyl-D-alanine + ADP + phosphate + H(+)
- Alr, Alanine racemase (COG0787; EC 5.1.1.1): CPRO_RS05935 (WP_066049039.1, 397 aa), CPRO_RS10885 (WP_066051646.1, 380 aa)
  L-alanine = D-alanine
